Path2Models BMID000000140358: Biosynthesis of ansamycins
Organism: Xanthomonas campestris pv. vesicatoria (strain 85-10)
1 reaction and 1 gene.
The model assigns no subsystems; reactions are grouped by the KEGG pathway of their KEGG reaction, so a group may be only a fragment of its pathway. Arrows are two-way because the pipeline did not curate directions.

1. sedoheptulose-7-phosphate:D-glyceraldehyde-3-phosphate glycolaldehydetransferase (MNXR60191_i), EC 2.2.1.-, 2.2.1.1
   sedoheptulose 7-phosphate(2-) + 1-deoxy-1-imino-D-erythrose 4-phosphate <=> 3-amino-3-deoxy-D-fructose 6-phosphate + D-ribose 5-phosphate  (intracellular)
   Genes: XCV3490